Cell cycle organisation > organelle division > plastid division > peptidoglycan system > UDP-N-acetylmuramic acid pentapeptide formation > D-alanine:D-alanine ligase (DDL)
Oropetium thomaeum, MapMan bin assignment (PLAZA 5.0)

Identifier: 13.6.1.8.2.5
Parent bin: Cell cycle organisation > organelle division > plastid division > peptidoglycan system > UDP-N-acetylmuramic acid pentapeptide formation

Genes assigned to this bin (1):
- Ot_Chr7_g10131
